PRPP biosynthesis

Organism: Elaeis guineensis
Source: OilpalmCyc enzyme list, placed on PMN pathways by enzyme name (computationally predicted pathway/genome database)

Reaction steps:
1. D-ribose 5-phosphate + ATP => H+ + 5-phospho-α-D-ribose 1-diphosphate + AMP (EC 2.7.6.1; PRPPSYN-RXN)
   enzyme: ribose-phosphate diphosphokinase, encoded by p5.00_sc00131_p0024, p5.00_sc00139_p0008, p5.00_sc00013_p0130, p5.00_sc00023_p0226, p5.00_sc00004_p0047

Genes (5): p5.00_sc00131_p0024, p5.00_sc00139_p0008, p5.00_sc00013_p0130, p5.00_sc00023_p0226, p5.00_sc00004_p0047

Identifier: PWY0-662
Synonyms: 5-phosphoribosyl 1-pyrophosphate biosynthesis
Pathway class: Sugar Phosphate Biosynthesis
Linked pathways: D-ribose 5-phosphate -> pentose phosphate pathway (non-oxidative branch) -> ribose phosphorylation
Evidence in the reference record: experimental

Summary (from the reference record of this pathway):
General background: Phosphoribosyl-α-1-diphosphate (PRPP) is the starting point for the de novo biosynthesis of purines (see DENOVOPURINE3-PWY, superpathway of purine nucleotides de novo biosynthesis I) and histidine biosynthesis and is the phosphoribosyl donor involved in the biosynthesis and salvage of pyrimidines (see UMP biosynthesis, pyrimidine salvage pathway) and tryptophan biosynthesis. Therefore PRPP synthases catalyzing PRPP are believed to be essential for all free living organisms [PMID 15820655]. PRPP may be synthesized from ribose 5-phosphate by PRPP synthase or, alternately, by the enzymes phosphopentomutase, ribose 1-phosphokinase (putative), and ribose 1,5-bisphosphokinase as shown in E. coli [PMID 12700258]. About the pathway: The PRPP synthases catalyzing the formation of PRPP from ribose 5-phosphate (RPP) can be divided into two classes. Class 1 comprises the 'classical' PRPP synthases requiring inorganic phosphate (Pi) for maximal activity. Class 2 is a recently discovered novel group of PRPP synthases which do not need Pi for activity, exhibit a low specificity for diphosphoryl donors and lack allosteric regulation [PMID 11278632] [PMID 11604537]. The genes encoding four isoforms of 5-phospho-D-ribosyl alpha-1-diphosphate synthase, i.e. PRPP synthases 1 to 4 have been identified in Arabidopsis thaliana and partially characterized. PRPP synthases 1 and 2 belong to the classic class I and reach maximal activity only when provided with Pi whereas PRPP synthases 3 and 4 were independent of Pi for activity [PMID 10082968]. The occurrence of those two classes of PRPP synthases in plants has been discussed as a functional redundancy that may support the PRPP formation over a wide range and more independent of intracellular Pi concentrations.
